AGORA2 Bacteroides fragilis str 3986 T B 9: Phenylalanine metabolism
Organism: Bacteroides fragilis str 3986 T B 9
13 reactions and 11 genes.

- D-Erythrose 4-phosphate + H2O + Phosphoenolpyruvate => 2-Dehydro-3-deoxy-D-arabino-heptonate 7-phosphate + phosphate in the cytosol. 3-deoxy-D-arabino-heptulosonate 7-phosphate synthetase (EC 4.1.2.15), encoded by unknown gene and M083_RS04995 and unknown gene.
- 2-Dehydro-3-deoxy-D-arabino-heptonate 7-phosphate => 3-Dehydroquinate + phosphate in the cytosol. 3-dehydroquinate synthase (EC 4.2.3.4), encoded by M083_RS17935.
- 3-Dehydroquinate => 3-Dehydroshikimate + H2O in the cytosol. 3-dehydroquinate dehydratase, irreversible (EC 4.2.1.10), encoded by M083_RS02105.
- 3-Dehydroshikimate + H+ + NADPH <=> NADP+ + Shikimate in the cytosol. shikimate dehydrogenase (EC 1.1.1.25), encoded by M083_RS17110.
- ATP + Shikimate => ADP + H+ + Shikimate 5-phosphate in the cytosol. shikimate kinase (EC 2.7.1.71), encoded by M083_RS20165.
- Phosphoenolpyruvate + Shikimate 5-phosphate <=> 5-O-(1-Carboxyvinyl)-3-phosphoshikimate + phosphate in the cytosol. 3-phosphoshikimate 1-carboxyvinyltransferase (EC 2.5.1.19), encoded by M083_RS18000 or M083_RS18115.
- 5-O-(1-Carboxyvinyl)-3-phosphoshikimate => chorismate + phosphate in the cytosol. chorismate synthase (EC 4.2.3.5), encoded by M083_RS05660.
- chorismate => Prephenate in the cytosol. chorismate mutase (EC 5.4.99.5), no gene assigned.
- L-Arogenate + Oxaloacetate <=> L-aspartate + Prephenate in the cytosol. L-arogenate:2-oxoglutarate aminotransferase (EC 2.6.1.57), encoded by M083_RS05000.
- H+ + Prephenate => CO2 + H2O + keto-phenylpyruvate in the cytosol. prephenate dehydratase (EC 4.2.1.51), encoded by M083_RS05005.
- CoA + Oxidized ferredoxin + H+ + keto-phenylpyruvate <=> CO2 + Reduced ferredoxin + phenylacetyl-CoA(4-) in the cytosol. indolepyruvate ferredoxin oxidoreductase (phenylpyvurate) (EC 1.2.7.8), no gene assigned.
- ATP + CoA + phenylacetate <=> AMP + phenylacetyl-CoA(4-) + Diphosphate in the cytosol. phenylacetate-CoA ligase (EC 6.2.1.30), no gene assigned.
- 2-Oxoglutarate + L-phenylalanine <=> L-glutamate + keto-phenylpyruvate in the cytosol. Phenylalanine Transaminase (EC 2.6.1.1, 2.6.1.42, 2.6.1.5, 2.6.1.57, 2.6.1.58, 2.6.1.9), encoded by M083_RS05000 or (unknown gene and M083_RS08335).